superpathway of thiamine diphosphate biosynthesis III (eukaryotes)

Organism: Arabidopsis thaliana Ler
Source: LerCyc enzyme list, placed on PMN pathways by enzyme name (computationally predicted pathway/genome database)

Identifier: THISYNARA-PWY
Synonyms: vitamin B1 biosynthesis IV (eukaryotes); thiamine diphosphate biosynthesis (plants)
Pathway class: Thiamine Biosynthesis
Sub-pathways: thiazole biosynthesis III (eukaryotes); thiamine diphosphate biosynthesis IV (eukaryotes); 4-amino-2-methyl-5-diphosphomethylpyrimidine biosynthesis
Evidence in the reference record: computational

Summary (from the reference record of this pathway):
General Background Thiamine diphosphate, also known as vitamin B1, is known to play a fundamental role in energy metabolism. It is an essential cofactor for a variety of enzymes such as transketolase, pyruvate dehydrogenase, pyruvate decarboxylase, and α-ketoglutarate dehydrogenase [PMID 15326535]. Its discovery followed from the original early research on the anti-beriberi factor found in rice bran. Beriberi, a neurological disease, was particularly prevalent in Asia, where the refining of rice resulted in the removal of the thiamine-containing husk. Thiamine is synthesized de novo by microorganisms, plants and some lower eukaryotes (e.g. Plasmodium), but not by higher eukaryotes, which must obtain it through their diet. About This Pathway The thiamine biosynthesis pathway illustrated here has been most extensively studied in the yeast Saccharomyces cerevisiae and the plant Arabidopsis thaliana col. Thiamine phosphate is formed by the coupling of two moieties, the pyrimidine 4-amino-2-methyl-5-(diphosphomethyl)pyrimidine and the thiazole 4-methyl-5-(2-phosphooxyethyl)thiazole, which are produced by two different pathways. In eukaryotes thiamine phosphate is first dephosphorylated intothiamine, which is diphosphorylated to thiamine diphosphate, the activive form of thiamine. The occurrence of thiamine triphosphate in plants has also been demonstrated; however the physiological function of that compound remains to be shown [PMID 12943234]. While many of the enzymes involved in eukaryotic thiamine biosynthesis have been identified, most of the enzymes have not been extensively characterized at a biochemical level. Moreover, several steps in the pathway require further clarification. For example, the source of the sulfur in thiazole has not been identified, and the gene encoding the putative TMP phosphatase has not been discovered. The subcellular compartmentalization of thiamine biosynthesis is also a subject of on-going investigation. The Arabidopsis proteins TH1, ThiC, and TH1 all localize to the chloroplasts [PMID 18048325, 18332905, 17174261, 11575719], but THI1 can also localize to the mitochondria [PMID 11575719]. The downstream TPK1 and TPK2 enzymes are both cytosolic in Arabidopsis [PMID 17611796], suggesting that intermediates in the vitamin B1 biosynthesis pathway may need to be transported out of organelles for thiamine diphosphate synthesis to be completed. In addition, because TPP is used as a cofactor for enzymes present in different organelles, TPP transporters likely exist as well [PMID 17611796].

Steps:
[4-amino-2-methyl-5-diphosphomethylpyrimidine biosynthesis]
1. S-adenosyl-L-methionine + 5-amino-1-(5-phospho-β-D-ribosyl)imidazole => 4-amino-2-methyl-5-(phosphooxymethyl)pyrimidine + 5'-deoxyadenosine + L-methionine + formate + carbon monoxide + 3 H+ (EC 4.1.99.17; PYRIMSYN1-RXN)
   enzyme: phosphomethylpyrimidine synthase, encoded by GENE-AXX17_AT2G25890
2. 4-amino-2-methyl-5-(phosphooxymethyl)pyrimidine + ATP => 4-amino-2-methyl-5-(diphosphooxymethyl)pyrimidine + ADP (EC 2.7.4.7; PYRIMSYN3-RXN)
   enzyme: phosphomethylpyrimidine kinase, encoded by GENE-AXX17_AT1G24090
[thiazole biosynthesis III (eukaryotes)]
3. glycine + a [protein]-L-cysteine + NAD+ => 2-carboxylate-4-methyl-5-beta-(ethyl adenosine 5-diphosphate) thiazole + nicotinamide + a [protein]-2-aminoprop-2-enoate + 3 H2O + 2 H+ (EC 2.4.2.60; RXNQT-4300)
   enzyme: thiazole synthase (eucaryotic), encoded by GENE-AXX17_AT5G53880
4. 2-carboxylate-4-methyl-5-beta-(ethyl adenosine 5-diphosphate) thiazole + H2O => AMP + 4-methyl-5-(2-phosphooxyethyl)thiazole + CO2 + H+ (RXNQT-4301)
   enzyme: 4-methyl-5-(2-phosphonooxyethyl)thiazole synthase, encoded by GENE-AXX17_AT5G53880
[thiamine diphosphate biosynthesis IV (eukaryotes)]
5. 4-methyl-5-(2-phosphooxyethyl)thiazole + 4-amino-2-methyl-5-(diphosphooxymethyl)pyrimidine + H+ => thiamine phosphate + diphosphate (EC 2.5.1.3; THI-P-SYN-RXN)
   enzyme: thiamine phosphate synthase, encoded by GENE-AXX17_AT1G24090
6. thiamine phosphate + H2O => thiamine + phosphate (EC 3.1.3.100; RXNQT-4191)
   no enzyme is linked to this step in the database
7. thiamine + ATP => H+ + thiamine diphosphate + AMP (EC 2.7.6.2; THIAMIN-PYROPHOSPHOKINASE-RXN)
   enzyme: thiamine pyrophosphokinase, encoded by GENE-AXX17_AT5G19370, GENE-AXX17_AT1G02080, GENE-AXX17_AT5G19360, GENE-AXX17_AT2G42340

Genes (7): GENE-AXX17_AT2G25890, GENE-AXX17_AT1G24090, GENE-AXX17_AT5G53880, GENE-AXX17_AT5G19370, GENE-AXX17_AT1G02080, GENE-AXX17_AT5G19360, GENE-AXX17_AT2G42340
